# C5-Branched dibasic acid metabolism - Arachis ipaensis
KEGG pathway aip00660
Organism: Arachis ipaensis (Eukaryotes > Plants > Eudicots > Pea family)
Projected from a reference pathway through KEGG orthologs, so not all of it need apply to this organism.
Class: Metabolism > Carbohydrate metabolism

Isoleucine biosynthesis, pyruvate => 2-oxobutanoate (module M00535, partly present):
Step 1: Pyruvate => (R)-2-Methylmalate. Reaction R07399. No gene is listed for this step.
Step 2: (R)-2-Methylmalate <=> 2-Methylmaleate. (R)-2-Methylmalate <=> 2-Methylmaleate + H2O (R03896, EC 4.2.1.35). Catalysed by 3-isopropylmalate/(R)-2-methylmalate dehydratase large subunit: 107623147, 107619495; 3-isopropylmalate/(R)-2-methylmalate dehydratase small subunit: 107617784.
Step 3: 2-Methylmaleate <=> D-erythro-3-Methylmalate. 2-Methylmaleate + H2O <=> D-erythro-3-Methylmalate (R03898, EC 4.2.1.35). Catalysed by 3-isopropylmalate/(R)-2-methylmalate dehydratase large subunit: 107623147, 107619495; 3-isopropylmalate/(R)-2-methylmalate dehydratase small subunit: 107617784.
Step 4: D-erythro-3-Methylmalate <=> 2-Oxobutanoate. 2-Oxobutanoate + CO2 + NADH + H+ <=> D-erythro-3-Methylmalate + NAD+ (R00994, EC 1.1.1.85). Catalysed by 3-isopropylmalate dehydrogenase: 107609991, 107618465, 110269292.

Further reactions:
- Pyruvate => (S)-2-Acetolactate. (S)-2-Acetolactate + CO2 <=> 2 Pyruvate (R00226, EC 2.2.1.6). Catalysed by acetolactate synthase I/II/III large subunit: 107613382, 107623323; acetolactate synthase I/III small subunit: 107631735.
